Organism: Gordonia aichiensis NBRC 108223. Proteins placed by automatic annotation (unreviewed entries).

Sub-pathway: L-tryptophan from chorismate
Step 1 of 5: anthranilate synthase (EC 4.1.3.27). Genes: trpE (GOACH_30_00300, L7KQ77)
  chorismate + L-glutamine = anthranilate + pyruvate + L-glutamate + H(+) [RHEA:21732]
Step 2 of 5: anthranilate phosphoribosyltransferase (EC 2.4.2.18). Genes: trpD (GOACH_16_00410, L7KLB0)
  N-(5-phospho-beta-D-ribosyl)anthranilate + diphosphate = 5-phospho-alpha-D-ribose 1-diphosphate + anthranilate [RHEA:11768]
Step 4 of 5: indole-3-glycerol-phosphate synthase (EC 4.1.1.48). Genes: trpC (GOACH_30_00280, L7KS45)
  1-(2-carboxyphenylamino)-1-deoxy-D-ribulose 5-phosphate + H(+) = (1S,2R)-1-C-(indol-3-yl)glycerol 3-phosphate + CO2 + H2O [RHEA:23476]
Step 5 of 5: tryptophan synthase (EC 4.2.1.20). Genes: trpA (GOACH_30_00260, L7KPI7), GOACH_24_00520 (L7KPK1), trpB (GOACH_30_00270, L7KQJ2)
  (1S,2R)-1-C-(indol-3-yl)glycerol 3-phosphate + L-serine = D-glyceraldehyde 3-phosphate + L-tryptophan + H2O [RHEA:10532]

Pathway: L-tryptophan biosynthesis (amino-acid biosynthesis) in Gordonia aichiensis NBRC 108223.
